Pyrimidine metabolism in Clostridium intestinale URNW
Subsystem of EMBL GEMs Clostridium intestinale URNW, a genome-scale metabolic model of Clostridium intestinale URNW. It holds 4 reactions and 4 genes.
The model file names no subsystems; reactions are grouped by the subsystem or pathway that their identifiers have in BiGG, VMH, KEGG or MetaCyc, so a group may be only a fragment of its pathway.

1. DCMP deaminase (DCMPDA), EC 3.5.4.12
   DCMP + H+ + H2O <=> DUMP + Ammonium  (cytosol)
   Genes: WP_021800475.1 or WP_021803805.1

2. Pyrimidine-nucleoside phosphorylase (cytosine) (PYNP1), EC 2.4.2.2
   Cytosine + Alpha-D-Ribose 1-phosphate => Cytidine + Phosphate  (cytosol)
   Genes: WP_021801470.1

3. ITP:cytidine 5'-phosphotransferase (ITCY), EC 2.7.1.48
   Cytidine + ITP => CMP + H+ + IDP  (cytosol)
   Genes: WP_021802202.1

4. Uridine kinase (ITP:Uridine) (URIK3), EC 2.7.1.48
   ITP + Uridine => H+ + IDP + UMP  (cytosol)
   Genes: WP_021802202.1

Genes: WP_021800475.1, WP_021803805.1, WP_021802202.1, WP_021801470.1